# RNA biosynthesis > RNA polymerase II-dependent transcription > transcription initiation > TFIIa basal transcription factor heterodimer > large subunit

Organism: Miscanthus sinensis
Source: MapMan bin assignment (PLAZA 5.0)

Genes assigned to this bin (2):
- Misin16G098400
- MisinT472500

Identifier: 15.3.3.1.1
Parent bin: RNA biosynthesis > RNA polymerase II-dependent transcription > transcription initiation > TFIIa basal transcription factor heterodimer
